Pathway: Fatty acid elongation - Saccharomycodes ludwigii
KEGG pathway slud00062
Organism: Saccharomycodes ludwigii (Eukaryotes > Fungi > Ascomycetes > Saccharomycetes)
Projected from a reference pathway through KEGG orthologs, so not all of it need apply to this organism.
Class: Metabolism > Lipid metabolism

## Reactions
- trans-2,3-Dehydroacyl-CoA => Acyl-CoA. Acyl-CoA + NADP+ <=> trans-2,3-Dehydroacyl-CoA + NADPH + H+ (R07162, EC 1.3.1.38). Catalysed by mitochondrial enoyl-[acyl-carrier protein] reductase / trans-2-enoyl-CoA reductase: SCDLUD_002402.
- trans-Hex-2-enoyl-CoA => Hexanoyl-CoA. trans-Hex-2-enoyl-CoA + NADPH + H+ <=> Hexanoyl-CoA + NADP+ (R06985, EC 1.3.1.38). Catalysed by mitochondrial enoyl-[acyl-carrier protein] reductase / trans-2-enoyl-CoA reductase: SCDLUD_002402.
- trans-Oct-2-enoyl-CoA => Octanoyl-CoA. Octanoyl-CoA + NADP+ <=> trans-Oct-2-enoyl-CoA + NADPH + H+ (R03776, EC 1.3.1.38). Catalysed by mitochondrial enoyl-[acyl-carrier protein] reductase / trans-2-enoyl-CoA reductase: SCDLUD_002402.
- trans-Dec-2-enoyl-CoA => Decanoyl-CoA. Decanoyl-CoA + NADP+ <=> trans-Dec-2-enoyl-CoA + NADPH + H+ (R04753, EC 1.3.1.38). Catalysed by mitochondrial enoyl-[acyl-carrier protein] reductase / trans-2-enoyl-CoA reductase: SCDLUD_002402.
- 2-trans-Dodecenoyl-CoA => Lauroyl-CoA. Lauroyl-CoA + NADP+ <=> 2-trans-Dodecenoyl-CoA + NADPH + H+ (R03856, EC 1.3.1.38). Catalysed by mitochondrial enoyl-[acyl-carrier protein] reductase / trans-2-enoyl-CoA reductase: SCDLUD_002402.
- trans-Tetradec-2-enoyl-CoA => Tetradecanoyl-CoA. Tetradecanoyl-CoA + NADP+ <=> trans-Tetradec-2-enoyl-CoA + NADPH + H+ (R03989, EC 1.3.1.38). Catalysed by mitochondrial enoyl-[acyl-carrier protein] reductase / trans-2-enoyl-CoA reductase: SCDLUD_002402.
- trans-Hexadec-2-enoyl-CoA => Palmitoyl-CoA. Palmitoyl-CoA + NADP+ <=> trans-Hexadec-2-enoyl-CoA + NADPH + H+ (R01278, EC 1.3.1.38). Catalysed by mitochondrial enoyl-[acyl-carrier protein] reductase / trans-2-enoyl-CoA reductase: SCDLUD_002402.
- Palmitoyl-CoA => Hexadecanoic acid. Palmitoyl-CoA + H2O <=> CoA + Hexadecanoic acid (R01274, EC 3.1.2.2). Catalysed by acyl-coenzyme A thioesterase 1/2/4: SCDLUD_004661.
- Malonyl-CoA + Very-long-chain acyl-CoA => Very-long-chain 3-oxoacyl-CoA. Very-long-chain acyl-CoA + Malonyl-CoA <=> Very-long-chain 3-oxoacyl-CoA + CO2 + CoA (R10825, EC 2.3.1.199). Catalysed by fatty acid elongase 2: SCDLUD_004033; fatty acid elongase 3: SCDLUD_004221.
- Very-long-chain 3-oxoacyl-CoA => Very-long-chain (3R)-3-hydroxyacyl-CoA. Very-long-chain (3R)-3-hydroxyacyl-CoA + NADP+ <=> Very-long-chain 3-oxoacyl-CoA + NADPH + H+ (R10826, EC 1.1.1.330). Catalysed by 17beta-estradiol 17-dehydrogenase / very-long-chain 3-oxoacyl-CoA reductase: SCDLUD_001986.
- Very-long-chain (3R)-3-hydroxyacyl-CoA => Very-long-chain trans-2,3-dehydroacyl-CoA. Very-long-chain (3R)-3-hydroxyacyl-CoA <=> Very-long-chain trans-2,3-dehydroacyl-CoA + H2O (R10827, EC 4.2.1.134). Catalysed by very-long-chain (3R)-3-hydroxyacyl-CoA dehydratase: SCDLUD_003669.
- Very-long-chain trans-2,3-dehydroacyl-CoA => Long-chain acyl-CoA. Very-long-chain acyl-CoA + NADP+ <=> Very-long-chain trans-2,3-dehydroacyl-CoA + NADPH + H+ (R10828, EC 1.3.1.93). Catalysed by very-long-chain enoyl-CoA reductase: SCDLUD_002395.
- Long-chain acyl-CoA => Long-chain fatty acid. Long-chain acyl-CoA + H2O <=> Long-chain fatty acid + CoA (R09450, EC 3.1.2.2). Catalysed by acyl-coenzyme A thioesterase 1/2/4: SCDLUD_004661.

## Modules complete in this genome
- Fatty acid elongation in endoplasmic reticulum (M00415)
